EMBL GEMs Clostridium cellulolyticum H10 H10 ATCC 35319: Pentose phosphate pathway
Organism: Clostridium cellulolyticum H10 H10 ATCC 35319
8 reactions and 9 genes.
The model file names no subsystems; reactions are grouped by the subsystem or pathway that their identifiers have in BiGG, VMH, KEGG or MetaCyc, so a group may be only a fragment of its pathway.

reaction | equation | compartment | EC | gene rule | PMID
2-dehydro-3-deoxy-phosphogluconate aldolase | 2-Dehydro-3-deoxy-D-gluconate 6-phosphate → Glyceraldehyde 3-phosphate + Pyruvate | cytosol | 4.1.2.55 | WP_015925138.1 or WP_041707060.1 | -
Transketolase | Alpha-D-Ribose 5-phosphate + D-Xylulose 5-phosphate ⇌ Glyceraldehyde 3-phosphate + Sedoheptulose 7-phosphate | cytosol | 2.2.1.1 | WP_015926755.1 | -
Transketolase | D-Erythrose 4-phosphate + D-Xylulose 5-phosphate ⇌ D-Fructose 6-phosphate + Glyceraldehyde 3-phosphate | cytosol | 2.2.1.1 | WP_015926755.1 | -
Phosphofructokinase (s7p) | ATP + Sedoheptulose 7-phosphate → ADP + H+ + Sedoheptulose 1,7-bisphosphate | cytosol | 2.7.1.11 | WP_015925658.1 or WP_015926027.1 | -
Sedoheptulose 1,7-bisphosphate D-glyceraldehyde-3-phosphate-lyase | Sedoheptulose 1,7-bisphosphate ⇌ Dihydroxyacetone phosphate + D-Erythrose 4-phosphate | cytosol | 4.1.2.13 | - | -
Glucose 6 phosphate isomerase | D-Glucose 6-phosphate ⇌ Beta D glucose 6 phosphate | cytosol | 5.3.1.9 | WP_015924943.1 | -
Ribose-5-phosphate isomerase | Alpha-D-Ribose 5-phosphate ⇌ D-Ribulose 5-phosphate | cytosol | 5.3.1.6 | WP_012634711.1 or WP_015925107.1 | -
Ribulose 5-phosphate 3-epimerase | D-Ribulose 5-phosphate ⇌ D-Xylulose 5-phosphate | cytosol | 5.1.3.1 | WP_015925030.1 | -